Cysteine and methionine metabolism - Thermothelomyces thermophilus
KEGG pathway mtm00270
Organism: Thermothelomyces thermophilus (Eukaryotes > Fungi > Ascomycetes > Sordariomycetes)
Genes are placed on KEGG's reference pathway by orthology. The organism may not use every step.
Class: Metabolism > Amino acid metabolism

Cysteine and methionine are sulfur-containing amino acids. Cysteine is synthesized from serine through different pathways in different organism groups. In bacteria and plants, cysteine is converted from serine (via acetylserine) by transfer of hydrogen sulfide. In animals, methionine-derived homocysteine is used as sulfur source and its condensation product with serine (cystathionine) is converted to cysteine. Cysteine is metabolized to pyruvate in multiple routes. Methionine is an essential amino acid, which animals cannot synthesize. In bacteria and plants, methionine is synthesized from aspartate. S-Adenosylmethionine (SAM), synthesized from methionine and ATP, is a methyl group donor in many important transfer reactions including DNA methylation for regulation of gene expression. SAM may also be used to regenerate methionine in the methionine salvage pathway.

Methionine salvage pathway (module M00034, complete in this genome)
1) L-Methionine => S-Adenosyl-L-methionine. Orthophosphate + Diphosphate + S-Adenosyl-L-methionine <=> ATP + L-Methionine + H2O (R00177, EC 2.5.1.6). Catalysed by S-adenosylmethionine synthetase: MYCTH_2313783.
2) S-Adenosyl-L-methionine => S-Adenosylmethioninamine. S-Adenosyl-L-methionine + H+ <=> S-Adenosylmethioninamine + CO2 (R00178, EC 4.1.1.50). Catalysed by S-adenosylmethionine decarboxylase: MYCTH_2301712.
3) S-Adenosylmethioninamine => 5'-Methylthioadenosine. S-Adenosylmethioninamine + Putrescine <=> 5'-Methylthioadenosine + Spermidine (R01920, EC 2.5.1.16). Catalysed by spermidine synthase: MYCTH_2302498.
4) 5'-Methylthioadenosine => 5-Methylthio-D-ribose. Reaction R01401. No gene is listed for this step.
5) 5-Methylthio-D-ribose => S-Methyl-5-thio-D-ribose 1-phosphate. Reaction R04143. No gene is listed for this step.
- Alternative to steps 4-5: 5'-Methylthioadenosine => S-Methyl-5-thio-D-ribose 1-phosphate. 5'-Methylthioadenosine + Orthophosphate <=> Adenine + S-Methyl-5-thio-D-ribose 1-phosphate (R01402, EC 2.4.2.28). Catalysed by 5'-methylthioadenosine phosphorylase: MYCTH_2306426.
6) S-Methyl-5-thio-D-ribose 1-phosphate <=> S-Methyl-5-thio-D-ribulose 1-phosphate (R04420, EC 5.3.1.23). Catalysed by methylthioribose-1-phosphate isomerase: MYCTH_2135256.
7) S-Methyl-5-thio-D-ribulose 1-phosphate => 2,3-Diketo-5-methylthiopentyl-1-phosphate. S-Methyl-5-thio-D-ribulose 1-phosphate <=> 2,3-Diketo-5-methylthiopentyl-1-phosphate + H2O (R07392, EC 4.2.1.109). Catalysed by methylthioribulose-1-phosphate dehydratase: MYCTH_2295009.
8) 2,3-Diketo-5-methylthiopentyl-1-phosphate => 2-Hydroxy-3-keto-5-methylthiopentenyl-1-phosphate. Reaction R07393. No gene is listed for this step.
9) 2-Hydroxy-3-keto-5-methylthiopentenyl-1-phosphate => 1,2-Dihydroxy-5-(methylthio)pent-1-en-3-one. Reaction R07394. No gene is listed for this step.
- Alternative to steps 8-9: 2,3-Diketo-5-methylthiopentyl-1-phosphate => 1,2-Dihydroxy-5-(methylthio)pent-1-en-3-one. 2,3-Diketo-5-methylthiopentyl-1-phosphate + H2O <=> 1,2-Dihydroxy-5-(methylthio)pent-1-en-3-one + Orthophosphate (R07395, EC 3.1.3.77). Catalysed by enolase-phosphatase E1: MYCTH_2143695.
10) 1,2-Dihydroxy-5-(methylthio)pent-1-en-3-one => 4-Methylthio-2-oxobutanoic acid. 1,2-Dihydroxy-5-(methylthio)pent-1-en-3-one + Oxygen <=> 4-Methylthio-2-oxobutanoic acid + Formate (R07364, EC 1.13.11.54). Catalysed by 1,2-dihydroxy-3-keto-5-methylthiopentene dioxygenase: MYCTH_2304122.
11) 4-Methylthio-2-oxobutanoic acid => L-Methionine. Reaction R07396 or R12507. No gene is listed for this step.

Methionine biosynthesis, aspartate => homoserine => methionine (module M00017, complete in this genome)
1) L-Aspartate => 4-Phospho-L-aspartate. ATP + L-Aspartate <=> ADP + 4-Phospho-L-aspartate (R00480, EC 2.7.2.4). Catalysed by aspartate kinase: MYCTH_2302102.
2) 4-Phospho-L-aspartate => L-Aspartate 4-semialdehyde. L-Aspartate 4-semialdehyde + Orthophosphate + NADP+ <=> 4-Phospho-L-aspartate + NADPH + H+ (R02291, EC 1.2.1.11). Catalysed by aspartate-semialdehyde dehydrogenase: MYCTH_2297460.
3) L-Aspartate 4-semialdehyde <=> L-Homoserine. L-Homoserine + NAD+ <=> L-Aspartate 4-semialdehyde + NADH + H+ (R01773, EC 1.1.1.3). Catalysed by homoserine dehydrogenase: MYCTH_2306475. Alternatively: L-Homoserine + NADP+ <=> L-Aspartate 4-semialdehyde + NADPH + H+ (R01775, EC 1.1.1.3). Catalysed by homoserine dehydrogenase: MYCTH_2306475.
4) L-Homoserine <=> O-Succinyl-L-homoserine. Succinyl-CoA + L-Homoserine <=> CoA + O-Succinyl-L-homoserine (R01777, EC 2.3.1.46). Catalysed by homoserine O-acetyltransferase/O-succinyltransferase: MYCTH_2310192.
5) O-Succinyl-L-homoserine => L-Cystathionine. O-Succinyl-L-homoserine + L-Cysteine <=> L-Cystathionine + Succinate (R03260, EC 2.5.1.48). Catalysed by cystathionine gamma-synthase: MYCTH_2141686, MYCTH_95546, MYCTH_2309110.
6) From the product of step 3: L-Homoserine => O-Phospho-L-homoserine. ATP + L-Homoserine <=> ADP + O-Phospho-L-homoserine (R01771, EC 2.7.1.39). Catalysed by homoserine kinase: MYCTH_2314882.
7) O-Phospho-L-homoserine => L-Cystathionine. Reaction R13363. No gene is listed for this step.
8) L-Cystathionine => L-Homocysteine. L-Cystathionine + H2O <=> L-Homocysteine + Ammonia + Pyruvate (R01286, EC 4.4.1.13). Catalysed by cysteine-S-conjugate beta-lyase: MYCTH_2314136.
9) L-Homocysteine => L-Methionine. 5-Methyltetrahydropteroyltri-L-glutamate + L-Homocysteine <=> Tetrahydropteroyltri-L-glutamate + L-Methionine (R04405, EC 2.1.1.14). Catalysed by 5-methyltetrahydropteroyltriglutamate--homocysteine methyltransferase: MYCTH_2305043.

Methionine degradation (module M00035, complete in this genome)
1) L-Methionine => S-Adenosyl-L-methionine. Reaction R00177 (MYCTH_2313783), as in step 1 of module M00034.
2) S-Adenosyl-L-methionine => S-Adenosyl-L-homocysteine. S-Adenosyl-L-methionine + DNA cytosine <=> S-Adenosyl-L-homocysteine + 5-Methylcytosine in DNA (R04858, EC 2.1.1.37). Catalysed by DNA (cytosine-5)-methyltransferase 1: MYCTH_2048131, MYCTH_2095291.
3) S-Adenosyl-L-homocysteine => L-Homocysteine. S-Adenosyl-L-homocysteine + H2O <=> Adenosine + L-Homocysteine (R00192, EC 3.13.2.1). Catalysed by adenosylhomocysteinase: MYCTH_2299664.
4) L-Serine + L-Homocysteine => L-Cystathionine. L-Serine + L-Homocysteine <=> L-Cystathionine + H2O (R01290, EC 4.2.1.22). Catalysed by cystathionine beta-synthase: MYCTH_2080506.

Further reactions
- L-Cystathionine <=> L-Cysteine. L-Cystathionine + H2O <=> L-Cysteine + Ammonia + 2-Oxobutanoate (R01001, EC 4.4.1.1). Catalysed by cystathionine gamma-lyase: MYCTH_2296056.
- O-Acetyl-L-serine + Hydrogen sulfide => L-Cysteine. O-Acetyl-L-serine + Hydrogen sulfide <=> L-Cysteine + Acetate (R00897, EC 2.5.1.47). Catalysed by cysteine synthase: MYCTH_2296115, MYCTH_2303813; O-acetylhomoserine/O-acetylserine sulfhydrylase: MYCTH_2312551.
- 1,2-Dihydroxy-5-(methylthio)pent-1-en-3-one => 3-(Methylthio)propanoate. 1,2-Dihydroxy-5-(methylthio)pent-1-en-3-one + Oxygen <=> 3-(Methylthio)propanoate + Formate + CO (R07363, EC 1.13.11.53). Catalysed by 1,2-dihydroxy-3-keto-5-methylthiopentene dioxygenase: MYCTH_2304122.
- L-Homoserine => O-Acetyl-L-homoserine. Acetyl-CoA + L-Homoserine <=> CoA + O-Acetyl-L-homoserine (R01776, EC 2.3.1.31). Catalysed by homoserine O-acetyltransferase/O-succinyltransferase: MYCTH_2310192.
- O-Acetyl-L-homoserine => L-Homocysteine. O-Acetyl-L-homoserine + Thiosulfate + Thioredoxin + H+ <=> L-Homocysteine + Sulfite + Thioredoxin disulfide + Acetate (R02026). Catalysed by cystathionine gamma-synthase: MYCTH_2141686, MYCTH_95546, MYCTH_2309110.
- O-Acetyl-L-homoserine => L-Cystathionine. O-Acetyl-L-homoserine + L-Cysteine <=> L-Cystathionine + Acetate (R03217, EC 2.5.1.48). Catalysed by cystathionine gamma-synthase: MYCTH_2141686, MYCTH_95546, MYCTH_2309110.
- O-Succinyl-L-homoserine => 2-Oxobutanoate. O-Succinyl-L-homoserine + H2O <=> 2-Oxobutanoate + Succinate + Ammonia (R00999, EC 2.5.1.48). Catalysed by cystathionine gamma-synthase: MYCTH_2141686, MYCTH_95546, MYCTH_2309110.
- 2-Oxobutanoate <=> (S)-2-Aminobutanoate. (S)-2-Aminobutanoate + 2-Oxoglutarate <=> 2-Oxobutanoate + L-Glutamate (R10991, EC 2.6.1.42). Catalysed by branched-chain amino acid aminotransferase: MYCTH_2122605, MYCTH_2302660, MYCTH_2306813.
- (S)-2-Aminobutanoate => gamma-L-Glutamyl-L-2-aminobutyrate. ATP + L-Glutamate + (S)-2-Aminobutanoate <=> ADP + Orthophosphate + gamma-L-Glutamyl-L-2-aminobutyrate (R10993, EC 6.3.2.2). Catalysed by glutamate---cysteine ligase catalytic subunit: MYCTH_2124996; glutamate---cysteine ligase regulatory subunit: MYCTH_2300124.
- gamma-L-Glutamyl-L-2-aminobutyrate => Ophthalmate. ATP + gamma-L-Glutamyl-L-2-aminobutyrate + Glycine <=> ADP + Orthophosphate + Ophthalmate (R10994, EC 6.3.2.3). Catalysed by glutathione synthase: MYCTH_2304142.
- O-Succinyl-L-homoserine => L-Homocysteine. O-Succinyl-L-homoserine + Hydrogen sulfide <=> L-Homocysteine + Succinate (R01288, EC 2.5.1.48). Catalysed by cystathionine gamma-synthase: MYCTH_2141686, MYCTH_95546, MYCTH_2309110.
- L-Cysteine <=> Pyruvate. L-Cysteine + H2O <=> Hydrogen sulfide + Pyruvate + Ammonia (R00782, EC 4.4.1.1, 4.4.1.13). Catalysed by cystathionine gamma-lyase: MYCTH_2296056; cysteine-S-conjugate beta-lyase: MYCTH_2314136.
- L-Cysteine => 3-Sulfino-L-alanine. L-Cysteine + Oxygen <=> 3-Sulfino-L-alanine (R00893, EC 1.13.11.20). Catalysed by cysteine dioxygenase: MYCTH_2298517.
- 3-Sulfino-L-alanine => 3-Sulfinylpyruvate. 3-Sulfino-L-alanine + 2-Oxoglutarate <=> 3-Sulfinylpyruvate + L-Glutamate (R02619, EC 2.6.1.1). Catalysed by aspartate aminotransferase, cytoplasmic: MYCTH_2314321; aspartate aminotransferase, mitochondrial: MYCTH_2313219.
- Mercaptopyruvate => 3-Mercaptolactate. 3-Mercaptolactate + NAD+ <=> Mercaptopyruvate + NADH + H+ (R03104, EC 1.1.1.27). Catalysed by L-lactate dehydrogenase: MYCTH_110317, MYCTH_38939.
- Mercaptopyruvate => Pyruvate. Mercaptopyruvate + Thioredoxin <=> Hydrogen sulfide + Pyruvate + Thioredoxin disulfide (R03105, EC 2.8.1.2). Catalysed by thiosulfate/3-mercaptopyruvate sulfurtransferase: MYCTH_2309061.
- L-Cysteine <=> Mercaptopyruvate. L-Cysteine + 2-Oxoglutarate <=> Mercaptopyruvate + Glutamate (R00896, EC 2.6.1.1). Catalysed by aspartate aminotransferase, cytoplasmic: MYCTH_2314321; aspartate aminotransferase, mitochondrial: MYCTH_2313219.
- L-Cysteate <=> 3-Sulfopyruvate. L-Cysteate + 2-Oxoglutarate <=> 3-Sulfopyruvate + L-Glutamate (R02433, EC 2.6.1.1). Catalysed by aspartate aminotransferase, cytoplasmic: MYCTH_2314321; aspartate aminotransferase, mitochondrial: MYCTH_2313219.
- L-Cystine => Thiocysteine. L-Cystine + H2O <=> Pyruvate + Ammonia + Thiocysteine (R02408, EC 4.4.1.1, 4.4.1.13). Catalysed by cystathionine gamma-lyase: MYCTH_2296056; cysteine-S-conjugate beta-lyase: MYCTH_2314136.
- L-Serine => Dehydroalanine. L-Serine <=> Dehydroalanine + H2O (R00590, EC 4.3.1.17). Catalysed by L-serine/L-threonine ammonia-lyase: MYCTH_2302253.
- O-Phospho-L-serine <=> 3-Phosphonooxypyruvate. O-Phospho-L-serine + 2-Oxoglutarate <=> 3-Phosphonooxypyruvate + L-Glutamate (R04173, EC 2.6.1.52). Catalysed by phosphoserine aminotransferase: MYCTH_2301266.
- 3-Phosphonooxypyruvate <=> 3-Phospho-D-glycerate. 3-Phospho-D-glycerate + NAD+ <=> 3-Phosphonooxypyruvate + NADH + H+ (R01513, EC 1.1.1.95). Catalysed by D-3-phosphoglycerate dehydrogenase / 2-oxoglutarate reductase: MYCTH_2314616, MYCTH_2306993.
- O-Phospho-L-serine => L-Cysteine. O-Phospho-L-serine + Hydrogen sulfide <=> L-Cysteine + Orthophosphate (R07274, EC 2.5.1.47). Catalysed by cysteine synthase: MYCTH_2296115, MYCTH_2303813.
- 1-Aminocyclopropane-1-carboxylate => 2-Oxobutanoate. 1-Aminocyclopropane-1-carboxylate + H2O <=> 2-Oxobutanoate + Ammonia (R00997, EC 3.5.99.7). Catalysed by 1-aminocyclopropane-1-carboxylate deaminase: MYCTH_2300602.
- L-Methionine S-oxide => L-Methionine. L-Methionine + Thioredoxin disulfide + H2O <=> L-Methionine S-oxide + Thioredoxin (R02025, EC 1.8.4.14). Catalysed by L-methionine (R)-S-oxide reductase: MYCTH_2300475.
- (2R)-3-Sulfolactate <=> 3-Sulfopyruvate. (2R)-3-Sulfolactate + NAD+ <=> 3-Sulfopyruvate + NADH + H+ (R07136, EC 1.1.1.37). Catalysed by malate dehydrogenase: MYCTH_2315052, MYCTH_2305575.

Other genes on the map
- MYCTH_2294749: hypothetical protein [K00838; EC 2.6.1.57, 2.6.1.39, 2.6.1.27, 2.6.1.5]

Compounds on the reference map, across all species
S-Adenosyl-L-methionine; S-Adenosyl-L-homocysteine; Pyruvate; L-Alanine; L-Aspartate; Glutathione; Sulfate; L-Serine; L-Methionine; Sulfite; L-Cysteine; 2-Oxobutanoate; L-Homocysteine; 5'-Methylthioadenosine; 3-Phospho-D-glycerate; L-Homoserine; Hydrogen sulfide; Methanethiol; L-Aspartate 4-semialdehyde; L-Cystine; L-Cysteate; 3-Sulfino-L-alanine; D-Cysteine; Mercaptopyruvate; O-Acetyl-L-serine; O-Phospho-L-serine; O-Acetyl-L-homoserine; O-Succinyl-L-homoserine; S-Adenosylmethioninamine; 4-Methylthio-2-oxobutanoic acid; 1-Aminocyclopropane-1-carboxylate; L-Homocystine; Thiocysteine; Dehydroalanine; L-Cystathionine; (S)-2-Aminobutanoate; L-Methionine S-oxide; 4-Phospho-L-aspartate; 5-Methylthio-D-ribose; N-Formylmethionine; 3-Phosphonooxypyruvate; S-Inosyl-L-homocysteine; S-Ribosyl-L-homocysteine; S-Methyl-5-thio-D-ribose 1-phosphate; S-Methyl-5-thio-D-ribulose 1-phosphate; Nicotianamine; Aminoacyl-L-methionine; S-Glutathionyl-L-cysteine; 3-Sulfinylpyruvate; 3-Sulfopyruvate; 3-Mercaptolactate; S-Sulfo-L-cysteine; Ethylene; 3-(Methylthio)propanoate; Sulfur dioxide; 1-Deoxy-D-xylulose 5-phosphate; HSO3-; (S)-3-Sulfolactate; (2R)-3-Sulfolactate; 1,2-Dihydroxy-5-(methylthio)pent-1-en-3-one; 2,3-Diketo-5-methylthiopentyl-1-phosphate; 2-Hydroxy-3-keto-5-methylthiopentenyl-1-phosphate; N-Acyl-L-homoserine lactone; 5'-S-Methyl-5'-thioinosine; gamma-L-Glutamyl-L-2-aminobutyrate; Ophthalmate; S-Methyl-1-thio-D-xylulose 5-phosphate

Modules complete in this genome
- Methionine degradation (M00035)
- Methionine salvage pathway (M00034)
- Cysteine biosynthesis, homocysteine + serine => cysteine (M00338)
- Methionine biosynthesis, aspartate => homoserine => methionine (M00017)

Related pathways
- Glycolysis / Gluconeogenesis; Alanine, aspartate and glutamate metabolism; Glycine, serine and threonine metabolism; Valine, leucine and isoleucine biosynthesis; Taurine and hypotaurine metabolism; Glutathione metabolism; Pyruvate metabolism; Propanoate metabolism; Pantothenate and CoA biosynthesis; Terpenoid backbone biosynthesis; Sulfur metabolism
